Pathway: D-Amino acid metabolism - Sphaerodactylus townsendi (Townsend's least gecko)
KEGG pathway stow00470
Organism: Sphaerodactylus townsendi (Townsend's least gecko) (Eukaryotes > Animals > Reptiles > Squamata)
Derived from the reference map by orthology, which does not show that the pathway is active here.
Class: Metabolism > Metabolism of other amino acids

## Reactions
cis-4-Hydroxy-D-proline => 1-Pyrroline-4-hydroxy-2-carboxylate. cis-4-Hydroxy-D-proline + Oxygen <=> 1-Pyrroline-4-hydroxy-2-carboxylate + Hydrogen peroxide (R04221, EC 1.4.3.3). Catalysed by D-amino-acid oxidase: DAO (125442751).
D-Ornithine => 5-Amino-2-oxopentanoic acid. D-Ornithine + H2O + Oxygen <=> 5-Amino-2-oxopentanoic acid + Ammonia + Hydrogen peroxide (R02457, EC 1.4.3.3). Catalysed by D-amino-acid oxidase: DAO.
D-Arginine => 5-Guanidino-2-oxopentanoate. D-Arginine + H2O + Oxygen <=> 5-Guanidino-2-oxopentanoate + Ammonia + Hydrogen peroxide (R02923, EC 1.4.3.3). Catalysed by D-amino-acid oxidase: DAO.
D-Aspartate => Oxaloacetate. D-Aspartate + H2O + Oxygen <=> Oxaloacetate + Ammonia + Hydrogen peroxide (R00359, EC 1.4.3.1). Catalysed by D-aspartate oxidase: DDO (125430677).
D-Glutamine => D-Glutamate. D-Glutamine + H2O <=> D-Glutamate + Ammonia (R01579, EC 3.5.1.2). Catalysed by glutaminase: GLS (125427432).
D-Glutamate => 5-Oxo-D-proline. D-Glutamate <=> 5-Oxo-D-proline + H2O (R01583, EC 4.2.1.48). Catalysed by D-glutamate cyclase: DGLUCY (125426641).
D-Proline => 1-Pyrroline-2-carboxylate. D-Proline + Oxygen <=> 1-Pyrroline-2-carboxylate + Hydrogen peroxide (R02894, EC 1.4.3.3). Catalysed by D-amino-acid oxidase: DAO.
